Regulon: LOC107407869 targets
Species: Ziziphus jujuba
Database: PlantRegMap
Product: transcription factor DIVARICATA
Method: promoter scan with the factor's binding motif, no further support

Genes with the motif in their promoter (504):
LOC107403407, LOC107403481, LOC107403524, LOC107403555, LOC107403621, LOC107403701, LOC107403710, LOC107403729, LOC107403747, LOC107403868, LOC107403924, LOC107404299, LOC107404318, LOC107404386, LOC107404498, LOC107404535, LOC107404606, LOC107404788, LOC107404845, LOC107404865, LOC107404895, LOC107404898, LOC107404927, LOC107404993, LOC107405013,
LOC107405074, LOC107405232, LOC107405343, LOC107405352, LOC107405395, LOC107405553, LOC107405670, LOC107405698, LOC107405734, LOC107405810, LOC107406009, LOC107406033, LOC107406125, LOC107406153, LOC107406160, LOC107406162, LOC107406163, LOC107406184, LOC107406203, LOC107406230, LOC107406293, LOC107406345, LOC107406348, LOC107406404, LOC107406537,
LOC107406680, LOC107406773, LOC107406852, LOC107406951, LOC107407004, LOC107407145, LOC107407166, LOC107407312, LOC107407539, LOC107407587, LOC107407681, LOC107407705, LOC107407754, LOC107407888, LOC107407996, LOC107408070, LOC107408078, LOC107408214, LOC107408229, LOC107408235, LOC107408435, LOC107408459, LOC107408558, LOC107408564, LOC107408869,
LOC107409030, LOC107409502, LOC107409530, LOC107409718, LOC107409724, LOC107409917, LOC107409951, LOC107410004, LOC107410131, LOC107410169, LOC107410444, LOC107410455, LOC107410462, LOC107410482, LOC107410485, LOC107411142, LOC107411157, LOC107411212, LOC107411232, LOC107411307, LOC107411409, LOC107411430, LOC107411471, LOC107411495, LOC107411510,
LOC107411643, LOC107411767, LOC107411868, LOC107411938, LOC107412009, LOC107412125, LOC107412139, LOC107412180, LOC107412281, LOC107412286, LOC107412307, LOC107412341, LOC107412410, LOC107412433, LOC107412458, LOC107412460, LOC107412462, LOC107412550, LOC107412798, LOC107413044, LOC107413086, LOC107413097, LOC107413135, LOC107413251, LOC107413280,
LOC107413285, LOC107413290, LOC107413334, LOC107413342, LOC107413348, LOC107413386, LOC107413427, LOC107413430, LOC107413535, LOC107413559, LOC107413681, LOC107413810, LOC107413920, LOC107413933, LOC107414029, LOC107414031, LOC107414113, LOC107414283, LOC107414284, LOC107414601, LOC107414634, LOC107414735, LOC107414803, LOC107414844, LOC107414848,
LOC107414854, LOC107414914, LOC107414919, LOC107414923, LOC107415065, LOC107415077, LOC107415183, LOC107415231, LOC107415287, LOC107415334, LOC107415423, LOC107415426, LOC107415434, LOC107415465, LOC107415520, LOC107415597, LOC107415651, LOC107415678, LOC107415724, LOC107415789, LOC107415938, LOC107415949, LOC107416007, LOC107416024, LOC107416092,
LOC107416273, LOC107416303, LOC107416464, LOC107416524, LOC107416548, LOC107416559, LOC107416691, LOC107416705, LOC107416744, LOC107416746, LOC107416855, LOC107416866, LOC107416944, LOC107416954, LOC107416973, LOC107417019, LOC107417054, LOC107417063, LOC107417103, LOC107417126, LOC107417393, LOC107417436, LOC107417510, LOC107417512, LOC107417536,
LOC107417537, LOC107417612, LOC107417614, LOC107417664, LOC107417693, LOC107417697, LOC107417722, LOC107417724, LOC107417780, LOC107417782, LOC107417865, LOC107417882, LOC107417885, LOC107418075, LOC107418124, LOC107418156, LOC107418311, LOC107418313, LOC107418353, LOC107418447, LOC107418468, LOC107418480, LOC107418508, LOC107418566, LOC107418872,
LOC107418945, LOC107419000, LOC107419050, LOC107419148, LOC107419191, LOC107419207, LOC107419211, LOC107419342, LOC107419381, LOC107419385, LOC107419475, LOC107419536, LOC107419552, LOC107419582, LOC107419663, LOC107419688, LOC107419706, LOC107419710, LOC107419719, LOC107419724, LOC107419727, LOC107419756, LOC107419872, LOC107419875, LOC107419941,
LOC107419953, LOC107419995, LOC107420118, LOC107420215, LOC107420248, LOC107420255, LOC107420285, LOC107420434, LOC107420452, LOC107420631, LOC107420691, LOC107420761, LOC107420764, LOC107420849, LOC107421021, LOC107421041, LOC107421108, LOC107421111, LOC107421138, LOC107421161, LOC107421431, LOC107421461, LOC107421511, LOC107421518, LOC107421563,
LOC107421616, LOC107421656, LOC107421702, LOC107421784, LOC107421791, LOC107422130, LOC107422163, LOC107422177, LOC107422334, LOC107422352, LOC107422382, LOC107422420, LOC107422531, LOC107422557, LOC107422594, LOC107422642, LOC107422744, LOC107422749, LOC107422755, LOC107422784, LOC107422865, LOC107422870, LOC107422982, LOC107423048, LOC107423114,
LOC107423372, LOC107423381, LOC107423459, LOC107423498, LOC107423526, LOC107423681, LOC107423847, LOC107423962, LOC107423966, LOC107423975, LOC107424028, LOC107424185, LOC107424194, LOC107424229, LOC107424259, LOC107424363, LOC107424370, LOC107424438, LOC107424494, LOC107424508, LOC107424551, LOC107424564, LOC107424572, LOC107424639, LOC107424663,
LOC107424689, LOC107424776, LOC107424805, LOC107424926, LOC107425029, LOC107425059, LOC107425060, LOC107425069, LOC107425074, LOC107425082, LOC107425086, LOC107425088, LOC107425093, LOC107425119, LOC107425139, LOC107425171, LOC107425216, LOC107425324, LOC107425383, LOC107425459, LOC107425496, LOC107425557, LOC107425575, LOC107425669, LOC107425728,
LOC107425779, LOC107425784, LOC107425799, LOC107425872, LOC107425889, LOC107426231, LOC107426263, LOC107426298, LOC107426314, LOC107426358, LOC107426382, LOC107426393, LOC107426414, LOC107426428, LOC107426438, LOC107426557, LOC107426595, LOC107426727, LOC107426793, LOC107426830, LOC107427050, LOC107427071, LOC107427072, LOC107427137, LOC107427157,
LOC107427427, LOC107427436, LOC107427465, LOC107427568, LOC107427600, LOC107427653, LOC107427798, LOC107427801, LOC107428107, LOC107428111, LOC107428128, LOC107428181, LOC107428439, LOC107428479, LOC107428502, LOC107428540, LOC107428554, LOC107428621, LOC107428631, LOC107428677, LOC107428693, LOC107428944, LOC107428988, LOC107429013, LOC107429042,
LOC107429084, LOC107429086, LOC107429193, LOC107429287, LOC107429317, LOC107429405, LOC107429484, LOC107429527, LOC107429535, LOC107429542, LOC107429551, LOC107429561, LOC107429601, LOC107429684, LOC107429724, LOC107429805, LOC107429824, LOC107429847, LOC107429889, LOC107429902, LOC107429976, LOC107430030, LOC107430043, LOC107430223, LOC107430229,
LOC107430420, LOC107430545, LOC107430605, LOC107430804, LOC107431009, LOC107431119, LOC107431238, LOC107431323, LOC107431324, LOC107431389, LOC107431514, LOC107431531, LOC107431533, LOC107431563, LOC107431769, LOC107431849, LOC107431910, LOC107431960, LOC107431981, LOC107432075, LOC107432188, LOC107432292, LOC107432371, LOC107432445, LOC107432469,
LOC107432515, LOC107432541, LOC107432578, LOC107432591, LOC107432692, LOC107432765, LOC107432790, LOC107432908, LOC107432981, LOC107433029, LOC107433091, LOC107433569, LOC107433765, LOC107433848, LOC107433954, LOC107433962, LOC107433963, LOC107434251, LOC107434330, LOC107434364, LOC107434403, LOC107434418, LOC107434494, LOC107434497, LOC107434498,
LOC107434601, LOC107434657, LOC107434675, LOC107434688, LOC107434709, LOC107434725, LOC107434734, LOC107434846, LOC107434859, LOC107434928, LOC107434930, LOC107435028, LOC107435041, LOC107435108, LOC107435135, LOC107435166, LOC107435186, LOC107435288, LOC107435354, LOC107435484, LOC107435507, LOC107435803, LOC107435835, LOC107435874, LOC107435946,
TRNAA-UGC, TRNAC-GCA, TRNAI-AAU, TRNAY-GUA
